Organism: Enterococcus quebecensis. Proteins placed by automatic annotation (unreviewed entries).

Sub-pathway: (S)-malate from fumarate
Step 1 of 1: fumarate hydratase (EC 4.2.1.2). Genes: fumC (BCR23_03285, A0A1E5GWR3)
  (S)-malate = fumarate + H2O [RHEA:12460]

Sub-pathway: isocitrate from oxaloacetate
Step 1 of 2: citrate synthase (unknown stereospecificity) (EC 2.3.3.16); citrate (Si)-synthase (EC 2.3.3.1). Genes: BCR23_01255 (A0A1E5H354)
  oxaloacetate + acetyl-CoA + H2O = citrate + CoA + H(+) [RHEA:16845]
Step 2 of 2: aconitate hydratase (EC 4.2.1.3). Genes: BCR23_01260 (A0A1E5H2X3)
  citrate = D-threo-isocitrate [RHEA:10336]

Pathway: tricarboxylic acid cycle (carbohydrate metabolism) in Enterococcus quebecensis.
